Organism: Mycolicibacterium brumae. Proteins placed by automatic annotation (unreviewed entries).

Member: assimilatory sulfite reductase (ferredoxin) (EC 1.8.7.1). Genes: CQY22_009565 (A0A2G5PBF5)
  hydrogen sulfide + 6 oxidized [2Fe-2S]-[ferredoxin] + 3 H2O = sulfite + 6 reduced [2Fe-2S]-[ferredoxin] + 7 H(+) [RHEA:23132]

Pathway: nitrate reduction (assimilation) (nitrogen metabolism) in Mycolicibacterium brumae.
